Polypeptide chain elongation in Eubacterium pyruvativorans

Class: Protein biosynthesis. Proteins placed by automatic annotation (unreviewed entries).

Other members. Genes: efp (SAMN05216508_101126, A0A1I7EZ62)
